MapMan bin: Chromatin organisation > post-translational histone modification > histone acetylation > NuA4 histone acetyltransferase complex > helicase component RVB
Species: Chenopodium quinoa
Database: MapMan bin assignment (PLAZA 5.0)
Identifier: 12.3.1.1.4
Parent bin: Chromatin organisation > post-translational histone modification > histone acetylation > NuA4 histone acetyltransferase complex

Genes assigned to this bin (4):
LOC110732524, LOC110737826, LOC110734039, LOC110730198
